One subsystem of EMBL GEMs Lactobacillus malefermentans DSM 5705 KCTC 3548, a genome-scale metabolic model of Lactobacillus malefermentans DSM 5705 KCTC 3548: 61 reactions and 42 genes.
The model file names no subsystems; reactions are grouped by the subsystem or pathway that their identifiers have in BiGG, VMH, KEGG or MetaCyc, so a group may be only a fragment of its pathway.

- 4-amino-4-deoxychorismate => 4-Aminobenzoate + H+ + Pyruvate in the cytosol. 4-aminobenzoate synthase (EC 4.1.3.38), encoded by WP_033445220.1.
- 2-Demethylmenaquinol 8 + S-Adenosyl-L-methionine => S-Adenosyl-L-homocysteine + H+ + Menaquinol 8 in the cytosol. S-adenosylmethione:2-demthylmenaquinole methyltransferase (menaquinone 8) (EC 2.1.1.163), no gene assigned.
- Dethiobiotin + 2 Sulfur <=> Biotin + Hydrogen sulfide in the cytosol. Biotin synthase (EC 2.8.1.6), no gene assigned.
- ATP + Dihydropteroate + L-Glutamate => ADP + 7,8-Dihydrofolate + H+ + Phosphate in the cytosol. Dihydrofolate synthase (EC 6.3.2.17), encoded by WP_010620678.1.
- 7,8-Dihydrofolate + H+ + NADPH <=> NADP+ + 5,6,7,8-Tetrahydrofolate in the cytosol. Dihydrofolate reductase (EC 1.5.1.3), encoded by WP_010619785.1.
- Oxidized glutathione + H+ + NADPH <=> 2 Reduced glutathione + NADP+ in the cytosol. Glutathione oxidoreductase (EC 1.8.1.7), encoded by WP_010619581.1 or WP_010620803.1.
- GTP + H2O => 2-Amino-4-hydroxy-6-(erythro-1,2,3-trihydroxypropyl)dihydropteridine triphosphate + Formate + H+ in the cytosol. GTP cyclohydrolase I (EC 3.5.4.16), no gene assigned.
- 2-Amino-4-hydroxy-6-(erythro-1,2,3-trihydroxypropyl)dihydropteridine triphosphate + H2O => Dihydroneopterin monophosphate + H+ + Diphosphate in the cytosol. Dihydroneopterin triphosphate pyrophosphatase (EC 3.6.1.67), encoded by WP_010619190.1 or WP_010619774.1 or WP_010619834.1.
- Dihydroneopterin monophosphate + H2O => Dihydroneopterin + Phosphate in the cytosol. Dihydroneopterin monophosphate dephosphorylase (EC 3.6.1.-), encoded by WP_010619774.1 or WP_010620208.1.
- ATP + GTP => AMP + Guanosine 3'-diphosphate 5'-triphosphate + H+ in the cytosol. GTP diphosphokinase (EC 2.7.6.5), encoded by WP_010620131.1 or WP_081484013.1.
- Guanosine 3'-diphosphate 5'-triphosphate + H2O => H+ + Phosphate + Guanosine 3',5'-bis(diphosphate) in the cytosol. Guanosine-5'-triphosphate,3'-diphosphate diphosphatase (EC 3.6.1.40), no gene assigned.
- H2O + Guanosine 3',5'-bis(diphosphate) => GDP + Diphosphate in the cytosol. Guanosine-3',5'-bis(diphosphate) 3'-diphosphatase (EC 3.1.7.2), no gene assigned.
- 4-Methyl-5-(2-hydroxyethyl)-thiazole + ATP => 4-Methyl-5-(2-phosphoethyl)-thiazole + ADP + H+ in the cytosol. Hydroxyethylthiazole kinase (EC 2.7.1.50), encoded by WP_010618982.1.
- 2-Methyl-4-amino-5-hydroxymethylpyrimidine diphosphate + 4-Methyl-5-(2-phosphoethyl)-thiazole + H+ => Diphosphate + Thiamin monophosphate in the cytosol. Thiamine-phosphate diphosphorylase (EC 2.5.1.3), encoded by WP_010618980.1 or WP_010618981.1.
- ATP + Thiamin monophosphate => ADP + Thiamine diphosphate in the cytosol. Thiamine-phosphate kinase (EC 2.7.4.16), encoded by WP_010620675.1.
- 2 H2O + Thiamine diphosphate => H+ + 2 Phosphate + Thiamin in the cytosol. Acidphosphatase (EC 3.1.3.2), no gene assigned.
- 4-Amino-5-hydroxymethyl-2-methylpyrimidine + ATP => 4-Amino-2-methyl-5-phosphomethylpyrimidine + ADP + H+ in the cytosol. Hydroxymethylpyrimidine kinase (ATP) (EC 2.7.1.49), encoded by WP_010618981.1.
- 4-Amino-2-methyl-5-phosphomethylpyrimidine + ATP => 2-Methyl-4-amino-5-hydroxymethylpyrimidine diphosphate + ADP in the cytosol. Phosphomethylpyrimidine kinase (EC 2.7.4.7), encoded by WP_010618981.1 or WP_010619495.1.
- 2-Methyl-4-amino-5-hydroxymethylpyrimidine diphosphate + H2O => 4-Amino-2-methyl-5-phosphomethylpyrimidine + H+ + Phosphate in the cytosol. 2-Methyl-4-amino-5-hydroxymethylpyrimidine diphosphatase, encoded by WP_010620777.1.
- Isopentenyl diphosphate <=> Dimethylallyl diphosphate in the cytosol. Isopentenyl-diphosphate D-isomerase (EC 5.3.3.2), encoded by WP_010619848.1.
- Dimethylallyl diphosphate + Isopentenyl diphosphate => Geranyl diphosphate + Diphosphate in the cytosol. Dimethylallyltranstransferase (EC 2.5.1.1), encoded by WP_010619906.1.
- Geranyl diphosphate + Isopentenyl diphosphate => Farnesyl diphosphate + Diphosphate in the cytosol. Geranyltranstransferase (EC 2.5.1.10), encoded by WP_010619906.1.
- Farnesyl diphosphate + 5 Isopentenyl diphosphate => All-trans-Octaprenyl diphosphate + 5 Diphosphate in the cytosol. Octaprenyl pyrophosphate synthase (EC 2.5.1.90), no gene assigned.
- 1,4-Dihydroxy-2-naphthoate + All-trans-Octaprenyl diphosphate => 2-Demethylmenaquinone 8 + CO2 + H+ + Diphosphate in the cytosol. 1,4-dihydroxy-2-naphthoate octaprenyltransferase, no gene assigned.
- H+ + Octanoyl-ACP (n-C8:0ACP) => Acyl carrier protein + Octanoate (protein bound) in the cytosol. Lipoyl(octanoyl) transferase, no gene assigned.
- [4Fe-4S] iron-sulfur cluster + 2 S-Adenosyl-L-methionine + H+ + NAD+ + Octanoate (protein bound) => [2Fe-2S] iron-sulfur cluster + 2 5'-Deoxyadenosine + 2 Fe2+ + Lipoate (protein bound) + 2 L-Methionine + NADH in the cytosol. Lipoate synthase, no gene assigned.
- [2Fe-2S] iron-sulfur cluster + S-Adenosyl-L-methionine + Dethiobiotin => [2Fe-1S] desulfurated iron-sulfur cluster + Biotin + 5'-Deoxyadenosine + H+ + L-Methionine in the cytosol. Biotin synthase, no gene assigned.
- [2Fe-1S] desulfurated iron-sulfur cluster + IscS with bound sulfur + IscU scaffold protein => 4 H+ + IscS sulfur acceptor protein + IscU with bound [2Fe-2S] cluster in the cytosol. ISC [2Fe-2S] regeneration, encoded by WP_010619164.1 and WP_010620674.1.
- L-Cysteine + IscS sulfur acceptor protein => L-Alanine + IscS with bound sulfur in the cytosol. ISC Cysteine desulfuration, encoded by WP_010620103.1 or WP_010620674.1.
- L-Alanine + Pyridoxal 5'-phosphate => Pyridoxamine 5'-phosphate + Pyruvate in the cytosol. Alanine transaminase, encoded by WP_010620641.1.
- H2O + Pyridoxamine 5'-phosphate => Phosphate + Pyridoxamine in the cytosol. Hypothetical enyme (EC 3.1.3.74), encoded by WP_010620738.1.
- H2O + O2 + Pyridoxamine 5'-phosphate => Hydrogen peroxide + Ammonium + Pyridoxal 5'-phosphate in the cytosol. Pyridoxamine 5'-phosphate oxidase (EC 1.4.3.5), no gene assigned.
- D-Alanine + Pyridoxal 5'-phosphate => Pyridoxamine 5'-phosphate + Pyruvate in the cytosol. D-alanine transaminase, encoded by WP_010620641.1.
- H2O + Pyridoxal 5'-phosphate => Phosphate + Pyridoxal in the cytosol. Pyridoxal 5-phosphate phosphatase (EC 3.1.3.74), encoded by WP_010620738.1 or WP_010620777.1 or WP_029327542.1.
- ATP + Pyridoxal => ADP + H+ + Pyridoxal 5'-phosphate in the cytosol. Pyridoxal kinase (EC 2.7.1.35), no gene assigned.
- FADH2 + 2 Fe2+ + 2 IscS with bound sulfur + IscU with bound [2Fe-2S] cluster => FAD + 6 H+ + 2 IscS sulfur acceptor protein + IscU with two bound [2Fe-2S] clusters in the cytosol. ISC [2Fe-2S] Synthesis II, no gene assigned.
- FADH2 + 2 H+ + IscU with two bound [2Fe-2S] clusters => FAD + IscU with bound [4Fe-4S] cluster in the cytosol. ISC [4Fe-4S] Reduction, encoded by WP_010619164.1.
- 4 H+ + IscU with bound [4Fe-4S] cluster => [4Fe-4S] iron-sulfur cluster + IscU scaffold protein in the cytosol. ISC [4Fe-4S] Transfer, no gene assigned.
- 5'-Deoxyadenosine + H2O => 5'-deoxyribose + Adenine in the cytosol. 5'-deoxyadenosine nuclosidase, encoded by WP_010620104.1.
- 3-Methyl-2-oxobutanoate + H2O + 5,10-Methylenetetrahydrofolate => 2-Dehydropantoate + 5,6,7,8-Tetrahydrofolate in the cytosol. 3-methyl-2-oxobutanoate hydroxymethyltransferase (EC 2.1.2.11), no gene assigned.
- 2-Dehydropantoate + H+ + NADPH => NADP+ + (R)-Pantoate in the cytosol. 2-dehydropantoate 2-reductase (EC 1.1.1.169), encoded by WP_010619681.1.
- Beta-Alanine + ATP + (R)-Pantoate => AMP + H+ + (R)-Pantothenate + Diphosphate in the cytosol. Pantothenate synthase (EC 6.3.2.1), no gene assigned.
- ATP + (R)-Pantothenate => D-4'-Phosphopantothenate + ADP + H+ in the cytosol. Pantothenate kinase (EC 2.7.1.33), encoded by WP_010619493.1.
- D-4'-Phosphopantothenate + CTP + L-Cysteine => N-((R)-4-Phosphopantothenoyl)-L-cysteine + CMP + H+ + Diphosphate in the cytosol. Phosphopantothenate-cysteine ligase (EC 6.3.2.5), encoded by WP_010619896.1.
- N-((R)-4-Phosphopantothenoyl)-L-cysteine + H+ => CO2 + Pantetheine 4'-phosphate in the cytosol. Phosphopantothenoylcysteine decarboxylase (EC 4.1.1.36), encoded by WP_010619896.1.
- ATP + H+ + Pantetheine 4'-phosphate => Dephospho-CoA + Diphosphate in the cytosol. Pantetheine-phosphate adenylyltransferase (EC 2.7.7.3), encoded by WP_010620059.1.
- ATP + Dephospho-CoA => ADP + CoA + H+ in the cytosol. Dephospho-CoA kinase (EC 2.7.1.24), encoded by WP_010619969.1.
- H2O + NAD+ => AMP + 2 H+ + NMN in the cytosol. NAD diphosphatase (EC 3.6.1.9), encoded by WP_010619512.1 or WP_010619634.1.
- ATP + H+ + NMN => NAD+ + Diphosphate in the cytosol. Nicotinamide-nucleotide adenylyltransferase (EC 2.7.7.18), encoded by WP_010619958.1.
- ATP + NAD+ => ADP + H+ + NADP+ in the cytosol. NAD kinase (EC 2.7.1.23), encoded by WP_010620130.1.
- H2O + NADP+ => NAD+ + Phosphate in the cytosol. NADP phosphatase (EC 3.1.3.-), no gene assigned.
- ATP + Deamino-NAD+ + Ammonium => AMP + H+ + NAD+ + Diphosphate in the cytosol. NAD synthase (nh3) (EC 6.3.1.5), encoded by WP_010620490.1.
- H2O + Nicotinamide => Nicotinate + Ammonium in the cytosol. Nicotinamidase (EC 3.5.1.19), encoded by WP_010619524.1 or WP_010620180.1.
- O-Succinylbenzoyl-CoA => CoA + 1,4-Dihydroxy-2-naphthoate in the cytosol. Naphthoate synthase (EC 4.1.3.36), no gene assigned.
- ATP + H+ + Octanoate (n-C8:0) => AMP + Octanoate (protein bound) + Diphosphate in the cytosol. Octanoate non-lipoylated apo domain ligase, encoded by WP_010620429.1.
- ATP + Riboflavin => ADP + FMN + H+ in the cytosol. Riboflavin kinase (EC 2.7.1.26), encoded by WP_010619724.1.
- ATP + FMN + H+ => FAD + Diphosphate in the cytosol. FMN adenylyltransferase (EC 2.7.7.2), encoded by WP_010619724.1.
- FMN + H+ + NADH => Reduced FMN + NAD+ in the cytosol. FMN reductase (EC 1.5.1.42), encoded by WP_029327543.1.
- ATP + N Ribosylnicotinamide C11H15N2O5 => ADP + H+ + NMN in the cytosol. Ribosylnicotinamide kinase (EC 2.7.1.22), encoded by WP_010620335.1.
- H2O + Pyridoxine 5'-phosphate => Phosphate + Pyridoxine in the cytosol. Pyridoxine 5-phosphate phosphatase (EC 3.1.3.74), encoded by WP_010620738.1 or WP_029327542.1.
- ATP + Pyridoxine => ADP + H+ + Pyridoxine 5'-phosphate in the cytosol. Pyridoxine kinase (EC 2.7.1.35), no gene assigned.

Subsystem: Cofactor and Prosthetic Group Biosynthesis